N(7)-methylguanine-tRNA biosynthesis in Candidatus Vecturithrix granuli

Class: tRNA modification. Proteins placed by automatic annotation (unreviewed entries).

Member: tRNA (guanine(46)-N(7))-methyltransferase (EC 2.1.1.33). Genes: trmB (U27_06786, A0A081C5E6)
  guanosine(46) in tRNA + S-adenosyl-L-methionine = N(7)-methylguanosine(46) in tRNA + S-adenosyl-L-homocysteine [RHEA:42708]
